# RNA biosynthesis > RNA polymerase III-dependent transcription > TFIIIf transcription factor heterodimer > large subunit

Organism: Oryza alta
Source: MapMan bin assignment (PLAZA 5.0)

Genes assigned to this bin (5):
- GWHGAZTO006360
- GWHGAZTO018662
- GWHGAZTO029283
- GWHGAZTO058695
- GWHGAZTO078965

Identifier: 15.4.6.2
Parent bin: RNA biosynthesis > RNA polymerase III-dependent transcription > TFIIIf transcription factor heterodimer
